Selenocysteinyl-tRNA(Sec) biosynthesis in Dellaglioa algida DSM 15638

Class: Aminoacyl-tRNA biosynthesis. Proteins placed by automatic annotation (unreviewed entries).

Sub-pathway: L-seryl-tRNA(Sec) from L-serine and tRNA(Sec)
Step 1 of 1: serine--tRNA ligase (EC 6.1.1.11). Genes: serS (FC66_GL000536, A0A0R1HFX0)
  tRNA(Sec) + L-serine + ATP = L-seryl-tRNA(Sec) + AMP + diphosphate + H(+) [RHEA:42580]
  tRNA(Ser) + L-serine + ATP = L-seryl-tRNA(Ser) + AMP + diphosphate + H(+) [RHEA:12292]
